Chlorella Ohadii GEM (fayazsoleymani/c_ohadii_GEM): Aminobenzoate degradation
Organism: Chlorella ohadii
6 reactions.
The model file names no subsystems; reactions are grouped by the subsystem or pathway that their identifiers have in BiGG, VMH, KEGG or MetaCyc, so a group may be only a fragment of its pathway.

- 5.26379e-06 prot_KAI7841639.1 + pmet_R05590 → in the 0. Acylamide aminohydrolase, no gene assigned.
- 4.95521e-06 prot_KAI7836709.1 + pmet_R05590 → in the 0. Acylamide aminohydrolase, no gene assigned.
- 7.65509e-06 prot_KAI7839845.1 + pmet_R05590 → in the 0. Acylamide aminohydrolase, no gene assigned.
- 4.67288e-06 prot_KAI7841639.1 [0] + pmet_R05590 [boundary] →. Acylamide aminohydrolase, no gene assigned.
- 4.95521e-06 prot_KAI7836709.1 [0] + pmet_R05590 [boundary] →. Acylamide aminohydrolase, no gene assigned.
- 7.00107e-06 prot_KAI7839845.1 [0] + pmet_R05590 [boundary] →. Acylamide aminohydrolase, no gene assigned.